# Nucleotide metabolism > purines > ribonucleotide (RN) anabolism > aminoimidazole RN synthase

Organism: Petunia axillaris
Source: MapMan bin assignment (PLAZA 5.0)

Genes assigned to this bin (3):
- Peaxi162Scf00066g00524
- Peaxi162Scf00591g00412
- Peaxi162Scf00946g00022

Identifier: 6.1.1.5
Parent bin: Nucleotide metabolism > purines > ribonucleotide (RN) anabolism
